Organism: Beta vulgaris
Source: MapMan bin assignment (PLAZA 5.0)

Chloroplast-tRNA adenosine deaminase (1):
EL10Ac6g14546

MapMan bin: RNA processing > organelle machinery > RNA modification > A-to-I RNA editing
Identifier: 16.11.3.4
Parent bin: RNA processing > organelle machinery > RNA modification
Child terms with annotated genes: RNA processing > organelle machinery > RNA modification > A-to-I RNA editing > chloroplast-tRNA adenosine deaminase (1)
